A KEGG organism pathway
Organism: Runella rosea (Prokaryotes > Bacteria > Bacteroidota > Runella)
The steps and any description are KEGG's general ones. This genome's genes are matched to them by orthology.

## Reactions
  D-Glucose 1-phosphate => dTDP-glucose. dTTP + D-Glucose 1-phosphate <=> Diphosphate + dTDP-glucose (R02328, EC 2.7.7.24). Catalysed by glucose-1-phosphate thymidylyltransferase: rfbA (DR864_18290).
  dTDP-glucose => dTDP-4-oxo-6-deoxy-D-glucose. dTDP-glucose <=> dTDP-4-oxo-6-deoxy-D-glucose + H2O (R06513, EC 4.2.1.46). Catalysed by dTDP-glucose 4,6-dehydratase: DR864_09720, rfbB (DR864_20590).

This pathway is Acarbose and validamycin biosynthesis - Runella rosea.
KEGG pathway run00525
Class: Metabolism > Biosynthesis of other secondary metabolites
